XMP biosynthesis via de novo pathway in Steroidobacter denitrificans

Class: Purine metabolism. Proteins placed by automatic annotation (unreviewed entries).

Sub-pathway: XMP from IMP
Step 1 of 1: IMP dehydrogenase (EC 1.1.1.205). Genes: guaB (ACG33_06660, A0A127F8M0)
  IMP + NAD(+) + H2O = XMP + NADH + H(+) [RHEA:11708]
